A KEGG organism pathway
Organism: Eublepharis macularius (Leopard gecko) (Eukaryotes > Animals > Reptiles > Squamata)
Genes are placed on KEGG's reference pathway by orthology. The organism may not use every step.

[Reaction sequence 1 (genes listed for only part of it)]
Step 1: L-Methionine => S-Adenosyl-L-methionine. Orthophosphate + Diphosphate + S-Adenosyl-L-methionine <=> ATP + L-Methionine + H2O (R00177, EC 2.5.1.6). Catalysed by S-adenosylmethionine synthetase: MAT2B (129328915), 129342380, MAT1A (129331868).
Step 2: S-Adenosyl-L-methionine => S-Adenosylmethioninamine. S-Adenosyl-L-methionine + H+ <=> S-Adenosylmethioninamine + CO2 (R00178, EC 4.1.1.50). Catalysed by S-adenosylmethionine decarboxylase: AMD1 (129326070).
Step 3: S-Adenosylmethioninamine => 5'-Methylthioadenosine. S-Adenosylmethioninamine + Putrescine <=> 5'-Methylthioadenosine + Spermidine (R01920, EC 2.5.1.16). Catalysed by spermidine synthase: SRM (129344667).
Step 4: 5'-Methylthioadenosine => 5-Methylthio-D-ribose. Reaction R01401. No gene is listed for this step.
Step 5: 5-Methylthio-D-ribose => S-Methyl-5-thio-D-ribose 1-phosphate. Reaction R04143. No gene is listed for this step.
* Alternative to steps 4-5: 5'-Methylthioadenosine => S-Methyl-5-thio-D-ribose 1-phosphate. 5'-Methylthioadenosine + Orthophosphate <=> Adenine + S-Methyl-5-thio-D-ribose 1-phosphate (R01402, EC 2.4.2.28). Catalysed by 5'-methylthioadenosine phosphorylase: MTAP (129334912); purine-nucleoside/S-methyl-5'-thioadenosine phosphorylase / adenosine deaminase: LACC1 (129326630).
Step 6: S-Methyl-5-thio-D-ribose 1-phosphate <=> S-Methyl-5-thio-D-ribulose 1-phosphate (R04420, EC 5.3.1.23). Catalysed by methylthioribose-1-phosphate isomerase: MRI1 (129331673).
Step 7: S-Methyl-5-thio-D-ribulose 1-phosphate => 2,3-Diketo-5-methylthiopentyl-1-phosphate. S-Methyl-5-thio-D-ribulose 1-phosphate <=> 2,3-Diketo-5-methylthiopentyl-1-phosphate + H2O (R07392, EC 4.2.1.109). Catalysed by methylthioribulose-1-phosphate dehydratase: APIP (129324383).
Step 8: 2,3-Diketo-5-methylthiopentyl-1-phosphate => 2-Hydroxy-3-keto-5-methylthiopentenyl-1-phosphate. Reaction R07393. No gene is listed for this step.
Step 9: 2-Hydroxy-3-keto-5-methylthiopentenyl-1-phosphate => 1,2-Dihydroxy-5-(methylthio)pent-1-en-3-one. Reaction R07394. No gene is listed for this step.
* Alternative to steps 8-9: 2,3-Diketo-5-methylthiopentyl-1-phosphate => 1,2-Dihydroxy-5-(methylthio)pent-1-en-3-one. 2,3-Diketo-5-methylthiopentyl-1-phosphate + H2O <=> 1,2-Dihydroxy-5-(methylthio)pent-1-en-3-one + Orthophosphate (R07395, EC 3.1.3.77). Catalysed by enolase-phosphatase E1: ENOPH1 (129337062).
Step 10: 1,2-Dihydroxy-5-(methylthio)pent-1-en-3-one => 4-Methylthio-2-oxobutanoic acid. 1,2-Dihydroxy-5-(methylthio)pent-1-en-3-one + Oxygen <=> 4-Methylthio-2-oxobutanoic acid + Formate (R07364, EC 1.13.11.54). Catalysed by 1,2-dihydroxy-3-keto-5-methylthiopentene dioxygenase: ADI1 (129335443).
Step 11: 4-Methylthio-2-oxobutanoic acid => L-Methionine. 4-Methylthio-2-oxobutanoic acid + L-Glutamate <=> L-Methionine + 2-Oxoglutarate (R07396, EC 2.6.1.5). Catalysed by tyrosine aminotransferase: TAT (129343946).

[Reaction sequence 2]
Step 1: L-Methionine => S-Adenosyl-L-methionine. Reaction R00177 (MAT2B, 129342380, MAT1A), as in step 1 of reaction sequence 1.
Step 2: S-Adenosyl-L-methionine => S-Adenosyl-L-homocysteine. S-Adenosyl-L-methionine + DNA cytosine <=> S-Adenosyl-L-homocysteine + 5-Methylcytosine in DNA (R04858, EC 2.1.1.37). Catalysed by DNA (cytosine-5)-methyltransferase 1: DNMT1 (129346083); DNA (cytosine-5)-methyltransferase 3: DNMT3A (129336152); DNA (cytosine-5)-methyltransferase 3B: DNMT3B (129331043).
Step 3: S-Adenosyl-L-homocysteine => L-Homocysteine. S-Adenosyl-L-homocysteine + H2O <=> Adenosine + L-Homocysteine (R00192, EC 3.13.2.1). Catalysed by adenosylhomocysteinase: AHCYL2 (129335542), AHCYL1 (129330183), AHCY (129330740).
Step 4: L-Serine + L-Homocysteine => L-Cystathionine. L-Serine + L-Homocysteine <=> L-Cystathionine + H2O (R01290, EC 4.2.1.22). Catalysed by cystathionine beta-synthase: 129325755, 129326686.

[Further reactions]
* L-Cystathionine => L-Homocysteine. L-Cystathionine + H2O <=> L-Homocysteine + Ammonia + Pyruvate (R01286, EC 4.4.1.13). Catalysed by kynurenine---oxoglutarate transaminase / cysteine-S-conjugate beta-lyase / glutamine---phenylpyruvate transaminase: KYAT3 (129330170), KYAT1 (129342394).
* L-Homocysteine => L-Methionine. 5-Methyltetrahydrofolate + L-Homocysteine <=> Tetrahydrofolate + L-Methionine (R00946, EC 2.1.1.13). Catalysed by 5-methyltetrahydrofolate--homocysteine methyltransferase: MTR (129330902).
* L-Cystathionine <=> L-Cysteine. L-Cystathionine + H2O <=> L-Cysteine + Ammonia + 2-Oxobutanoate (R01001, EC 4.4.1.1). Catalysed by cystathionine gamma-lyase: 129329652, 129329867.
* 4-Methylthio-2-oxobutanoic acid => L-Methionine. L-Methionine + H2O + Oxygen <=> 4-Methylthio-2-oxobutanoic acid + Ammonia + Hydrogen peroxide (R00648, EC 1.4.3.2). Catalysed by L-amino-acid oxidase: 129327681, 129327696, 129327697, 129327698, 129328350, 129328515, 129328976, 129329228, 129327468.
* S-Adenosyl-L-methionine => S-Adenosyl-L-homocysteine. S-Adenosyl-L-methionine + Glycine <=> S-Adenosyl-L-homocysteine + Sarcosine (R00367, EC 2.1.1.20). Catalysed by glycine N-methyltransferase: GNMT (129333114).
* S-Adenosylmethioninamine => 5'-Methylthioadenosine. S-Adenosylmethioninamine + Spermidine <=> 5'-Methylthioadenosine + Spermine (R02869, EC 2.5.1.22). Catalysed by spermine synthase: SMS (129326512).
* 1,2-Dihydroxy-5-(methylthio)pent-1-en-3-one => 3-(Methylthio)propanoate. 1,2-Dihydroxy-5-(methylthio)pent-1-en-3-one + Oxygen <=> 3-(Methylthio)propanoate + Formate + CO (R07363, EC 1.13.11.53). Catalysed by 1,2-dihydroxy-3-keto-5-methylthiopentene dioxygenase: ADI1.
* L-Homocysteine => L-Methionine. Betaine + L-Homocysteine <=> N,N-Dimethylglycine + L-Methionine (R02821, EC 2.1.1.5). Catalysed by betaine-homocysteine S-methyltransferase: 129334292.
* 2-Oxobutanoate <=> (S)-2-Aminobutanoate. (S)-2-Aminobutanoate + 2-Oxoglutarate <=> 2-Oxobutanoate + L-Glutamate (R10991, EC 2.6.1.42). Catalysed by branched-chain amino acid aminotransferase: BCAT1 (129336214), 129338558.
* (S)-2-Aminobutanoate => gamma-L-Glutamyl-L-2-aminobutyrate. ATP + L-Glutamate + (S)-2-Aminobutanoate <=> ADP + Orthophosphate + gamma-L-Glutamyl-L-2-aminobutyrate (R10993, EC 6.3.2.2). Catalysed by glutamate---cysteine ligase catalytic subunit: GCLC (129329935); glutamate---cysteine ligase regulatory subunit: GCLM (129330793).
* gamma-L-Glutamyl-L-2-aminobutyrate => Ophthalmate. ATP + gamma-L-Glutamyl-L-2-aminobutyrate + Glycine <=> ADP + Orthophosphate + Ophthalmate (R10994, EC 6.3.2.3). Catalysed by glutathione synthase: GSS (129329646).
* 2-Oxobutanoate <=> (S)-2-Aminobutanoate. L-Alanine + 2-Oxobutanoate <=> Pyruvate + (S)-2-Aminobutanoate (R10992, EC 2.6.1.44). Catalysed by alanine-glyoxylate transaminase / (R)-3-amino-2-methylpropionate-pyruvate transaminase: AGXT2 (129334440).
* L-Cysteine <=> Pyruvate. L-Cysteine + H2O <=> Hydrogen sulfide + Pyruvate + Ammonia (R00782, EC 4.4.1.1, 4.4.1.13). Catalysed by kynurenine---oxoglutarate transaminase / cysteine-S-conjugate beta-lyase / glutamine---phenylpyruvate transaminase: KYAT3, KYAT1; cystathionine gamma-lyase: 129329652, 129329867.
* L-Cysteine => 3-Sulfino-L-alanine. L-Cysteine + Oxygen <=> 3-Sulfino-L-alanine (R00893, EC 1.13.11.20). Catalysed by cysteine dioxygenase: CDO1 (129334657).
* 3-Sulfino-L-alanine => 3-Sulfinylpyruvate. 3-Sulfino-L-alanine + 2-Oxoglutarate <=> 3-Sulfinylpyruvate + L-Glutamate (R02619, EC 2.6.1.1). Catalysed by aspartate aminotransferase, cytoplasmic: GOT1L1 (129342486), GOT1 (129332810); aspartate aminotransferase, mitochondrial: GOT2 (129343920).
* Mercaptopyruvate => 3-Mercaptolactate. 3-Mercaptolactate + NAD+ <=> Mercaptopyruvate + NADH + H+ (R03104, EC 1.1.1.27). Catalysed by L-lactate dehydrogenase: 129324146, LDHB (129336066).
* Mercaptopyruvate => Pyruvate. Mercaptopyruvate + Thioredoxin <=> Hydrogen sulfide + Pyruvate + Thioredoxin disulfide (R03105, EC 2.8.1.2). Catalysed by thiosulfate/3-mercaptopyruvate sulfurtransferase: MPST (129335512), TST (129335513).
* L-Cysteine <=> Mercaptopyruvate. L-Cysteine + 2-Oxoglutarate <=> Mercaptopyruvate + Glutamate (R00896, EC 2.6.1.1). Catalysed by aspartate aminotransferase, cytoplasmic: GOT1L1, GOT1; aspartate aminotransferase, mitochondrial: GOT2.
* L-Cysteate <=> 3-Sulfopyruvate. L-Cysteate + 2-Oxoglutarate <=> 3-Sulfopyruvate + L-Glutamate (R02433, EC 2.6.1.1). Catalysed by aspartate aminotransferase, cytoplasmic: GOT1L1, GOT1; aspartate aminotransferase, mitochondrial: GOT2.
* L-Cystine => Thiocysteine. L-Cystine + H2O <=> Pyruvate + Ammonia + Thiocysteine (R02408, EC 4.4.1.1, 4.4.1.13). Catalysed by kynurenine---oxoglutarate transaminase / cysteine-S-conjugate beta-lyase / glutamine---phenylpyruvate transaminase: KYAT3, KYAT1; cystathionine gamma-lyase: 129329652, 129329867.
* L-Serine => Dehydroalanine. L-Serine <=> Dehydroalanine + H2O (R00590, EC 4.3.1.17). Catalysed by L-serine/L-threonine ammonia-lyase: 129340865, 129341637.
* O-Phospho-L-serine <=> 3-Phosphonooxypyruvate. O-Phospho-L-serine + 2-Oxoglutarate <=> 3-Phosphonooxypyruvate + L-Glutamate (R04173, EC 2.6.1.52). Catalysed by phosphoserine aminotransferase: PSAT1 (129334486), 129324436.
* 3-Phosphonooxypyruvate <=> 3-Phospho-D-glycerate. 3-Phospho-D-glycerate + NAD+ <=> 3-Phosphonooxypyruvate + NADH + H+ (R01513, EC 1.1.1.95). Catalysed by D-3-phosphoglycerate dehydrogenase / 2-oxoglutarate reductase: PHGDH (129330287).
* (2R)-3-Sulfolactate <=> 3-Sulfopyruvate. (2R)-3-Sulfolactate + NAD+ <=> 3-Sulfopyruvate + NADH + H+ (R07136, EC 1.1.1.37). Catalysed by malate dehydrogenase: MDH1 (129337274); malate dehydrogenase: MDH2 (129345078).

[Compounds on the reference map, across all species]
S-Adenosyl-L-methionine; S-Adenosyl-L-homocysteine; Pyruvate; L-Alanine; L-Aspartate; Glutathione; Sulfate; L-Serine; L-Methionine; Sulfite; L-Cysteine; 2-Oxobutanoate; L-Homocysteine; 5'-Methylthioadenosine; 3-Phospho-D-glycerate; L-Homoserine; Hydrogen sulfide; Methanethiol; L-Aspartate 4-semialdehyde; L-Cystine; L-Cysteate; 3-Sulfino-L-alanine; D-Cysteine; Mercaptopyruvate; O-Acetyl-L-serine; O-Phospho-L-serine; O-Acetyl-L-homoserine; O-Phospho-L-homoserine; O-Succinyl-L-homoserine; S-Adenosylmethioninamine; 4-Methylthio-2-oxobutanoic acid; 1-Aminocyclopropane-1-carboxylate; L-Homocystine; Thiocysteine; Dehydroalanine; L-Cystathionine; (S)-2-Aminobutanoate; L-Methionine S-oxide; 4-Phospho-L-aspartate; 5-Methylthio-D-ribose; N-Formylmethionine; 3-Phosphonooxypyruvate; S-Inosyl-L-homocysteine; S-Ribosyl-L-homocysteine; S-Methyl-5-thio-D-ribose 1-phosphate; S-Methyl-5-thio-D-ribulose 1-phosphate; Nicotianamine; Aminoacyl-L-methionine; S-Glutathionyl-L-cysteine; 3-Sulfinylpyruvate; 3-Sulfopyruvate; 3-Mercaptolactate; S-Sulfo-L-cysteine; Ethylene; 3-(Methylthio)propanoate; Sulfur dioxide; 1-Deoxy-D-xylulose 5-phosphate; HSO3-; (S)-3-Sulfolactate; (2R)-3-Sulfolactate; 1,2-Dihydroxy-5-(methylthio)pent-1-en-3-one; 2,3-Diketo-5-methylthiopentyl-1-phosphate; 2-Hydroxy-3-keto-5-methylthiopentenyl-1-phosphate; N-Acyl-L-homoserine lactone; 5'-S-Methyl-5'-thioinosine; gamma-L-Glutamyl-L-2-aminobutyrate; Ophthalmate; S-Methyl-1-thio-D-xylulose 5-phosphate

The pathway described above: Cysteine and methionine metabolism - Eublepharis macularius (Leopard gecko)
KEGG pathway emc00270
Class: Metabolism > Amino acid metabolism

Cysteine and methionine are sulfur-containing amino acids. Cysteine is synthesized from serine through different pathways in different organism groups. In bacteria and plants, cysteine is converted from serine (via acetylserine) by transfer of hydrogen sulfide. In animals, methionine-derived homocysteine is used as sulfur source and its condensation product with serine (cystathionine) is converted to cysteine. Cysteine is metabolized to pyruvate in multiple routes. Methionine is an essential amino acid, which animals cannot synthesize. In bacteria and plants, methionine is synthesized from aspartate. S-Adenosylmethionine (SAM), synthesized from methionine and ATP, is a methyl group donor in many important transfer reactions including DNA methylation for regulation of gene expression. SAM may also be used to regenerate methionine in the methionine salvage pathway.

[Modules complete in this genome]
* Methionine degradation (M00035)
* Methionine salvage pathway (M00034)
* Cysteine biosynthesis, homocysteine + serine => cysteine (M00338)

[Related pathways]
* Glycolysis / Gluconeogenesis; Alanine, aspartate and glutamate metabolism; Glycine, serine and threonine metabolism; Valine, leucine and isoleucine biosynthesis; Taurine and hypotaurine metabolism; Glutathione metabolism; Pyruvate metabolism; Propanoate metabolism; Pantothenate and CoA biosynthesis; Terpenoid backbone biosynthesis; Sulfur metabolism
